MapMan bin: Amino acid metabolism > glutamate group amino acid biosynthesis > histidine > ATP phosphoribosyl transferase
Species: Spirodela polyrhiza
Database: MapMan bin assignment (MapMan store resource 545)
Identifier: 4.1.2.2
Parent bin: Amino acid metabolism > glutamate group amino acid biosynthesis > histidine

Genes assigned to this bin (1):
- spipo1g0028000
